Amino acid metabolism > degradation > proline > proline dehydrogenase
Lolium perenne, MapMan bin assignment (PLAZA 5.0)

Identifier: 4.2.3.1
Parent bin: Amino acid metabolism > degradation > proline

Genes assigned to this bin (1):
- V3.Lp_chr1_0G10772
